Solute transport > carrier-mediated transport > MFS superfamily > OCT family > nicotinate transporter (NiaP-type)
Chondrus crispus, MapMan bin assignment (Mercator4 X4, Ensembl Plants 39)

Identifier: 24.2.2.3.1
Parent bin: Solute transport > carrier-mediated transport > MFS superfamily > OCT family

Genes assigned to this bin (1):
- CHC_T00000628001 (hypothetical protein)
